# Lipid metabolism > glycerolipid biosynthesis > phosphatidylethanolamine > CDP-ethanolamine pathway > aminoalcohol phosphotransferase

Organism: Setaria italica
Source: MapMan bin assignment (PLAZA 5.0)

Genes assigned to this bin (2):
- Seita.1G110800
- Seita.4G086600

Identifier: 5.2.4.1.4
Parent bin: Lipid metabolism > glycerolipid biosynthesis > phosphatidylethanolamine > CDP-ethanolamine pathway
